PpGpp biosynthesis in Bacillus swezeyi

Class: Purine metabolism. Proteins placed by automatic annotation (unreviewed entries).

Sub-pathway: ppGpp from GTP
Step 1 of 2: GTP diphosphokinase (EC 2.7.6.5). Genes: BW143_20850 (A0A1R1Q8U5)
  GTP + ATP = guanosine 3'-diphosphate 5'-triphosphate + AMP [RHEA:22088]

Not placed at a step:
Other members. Genes: BW143_18150 (A0A1R1QBM0), BW143_03660 (A0A1R1QX94)
